A KEGG organism pathway
Organism: Methylibium sp. Pch-M (Prokaryotes > Bacteria > Betaproteobacteria > Methylibium)
Genes are placed on KEGG's reference pathway by orthology. The organism may not use every step.

## Reactions
  D-Glucose 1-phosphate => dTDP-glucose. dTTP + D-Glucose 1-phosphate <=> Diphosphate + dTDP-glucose (R02328, EC 2.7.7.24). Catalysed by glucose-1-phosphate thymidylyltransferase: rfbA (C1M51_12260).
  dTDP-glucose => dTDP-4-oxo-6-deoxy-D-glucose. dTDP-glucose <=> dTDP-4-oxo-6-deoxy-D-glucose + H2O (R06513, EC 4.2.1.46). Catalysed by dTDP-glucose 4,6-dehydratase: rfbB (C1M51_12270).

## Compounds on the reference map, across all species
D-Glucose 1-phosphate; dTDP-glucose; dTDP-4-amino-4,6-dideoxy-D-glucose; Acarbose; dTDP-4-oxo-6-deoxy-D-glucose; Validamycin A; 2-epi-5-epi-Valiolone; 2-epi-5-epi-Valiolone 7-phosphate; 5-epi-Valiolone 7-phosphate; 5-epi-Valiolone; 2-Keto-5-epi-valiolone; Valienone; Valienone 7-phosphate; Salbostatin; Cetoniacytone A; Validoxylamine A; alpha-D-Sedoheptulopyranose 7-phosphate; Acarbose 7IV-phosphate; 5-epi-Valiolol 7-phosphate; 1-epi-Valienol 7-phosphate; 1,7-Diphospho-1-epi-valienol; NDP-1-epi-valienol 7-phosphate; dTDP-acarviose-7-phosphate; 1-epi-Valienol 1-phosphate; NDP-1-epi-valienol; Salbostatin 6'-phosphate; Validamine 7-phosphate; Validone 7-phosphate; Validoxylamine A 7'-phosphate; 2-Amino-5-epi-valiolone; 2-Aminovalienone; Cetoniacytone B; Validamycin B; Valienol 1-phosphate; GDP-valienol; Valienol 7-phosphate

Name of this pathway: Acarbose and validamycin biosynthesis - Methylibium sp. Pch-M
KEGG pathway metp00525
Class: Metabolism > Biosynthesis of other secondary metabolites

## Related pathways
  Pentose phosphate pathway; Amino sugar and nucleotide sugar metabolism
